Phospholipid metabolism in Pandoraea anhela

Class: Lipid metabolism. Proteins placed by automatic annotation (unreviewed entries).

Member: acyl phosphate:glycerol-3-phosphate acyltransferase (EC 2.3.1.275). Genes: plsY (PAN31108_01844, A0A5E4U5S9)
  an acyl phosphate + sn-glycerol 3-phosphate = a 1-acyl-sn-glycero-3-phosphate + phosphate [RHEA:34075]
Member: phosphate acyltransferase (EC 2.3.1.274). Genes: plsX (PAN31108_01969, A0A5E4UI15)
  a fatty acyl-[ACP] + phosphate = an acyl phosphate + holo-[ACP] [RHEA:42292]
